One subsystem of EMBL GEMs Legionella wadsworthii DSM 21896 ATCC 33877, a genome-scale metabolic model of Legionella wadsworthii DSM 21896 ATCC 33877: 6 reactions and 8 genes.
The model file names no subsystems; reactions are grouped by the subsystem or pathway that their identifiers have in BiGG, VMH, KEGG or MetaCyc, so a group may be only a fragment of its pathway.

- L-Glutamine + H2O -> L-Glutamate + Ammonium in the periplasm. Glutaminase (EC 6.3.5.5), encoded by WP_031567002.1.
- ATP + L-Glutamate + Ammonium -> ADP + L-Glutamine + H+ + Phosphate in the cytosol. Glutamine synthetase (EC 6.3.1.2), encoded by WP_031565473.1 or WP_031567367.1.
- L-Glutamine + H2O -> L-Glutamate + Ammonium in the cytosol. Glutaminase (EC 6.3.5.5), encoded by WP_031564011.1 or WP_031565893.1.
- L-Glutamate + H+ -> 4-Aminobutanoate + CO2 in the cytosol. Glutamate Decarboxylase (EC 4.1.1.15), encoded by WP_031566785.1.
- L-Glutamate + H2O + NAD+ -> 2-Oxoglutarate + H+ + NADH + Ammonium in the cytosol. Glutamate dehydrogenase  NAD (EC 1.4.1.4), encoded by WP_031565927.1.
- L-Glutamate + H2O + NADP+ <-> 2-Oxoglutarate + H+ + NADPH + Ammonium in the cytosol. Glutamate dehydrogenase (NADP) (EC 1.4.1.4), encoded by WP_031566424.1.

Genes: WP_031565473.1, WP_031567367.1, WP_031566785.1, WP_031565927.1, WP_031566424.1, WP_031564011.1, WP_031565893.1, WP_031567002.1

Subsystem: Glutamate metabolism